Riboflavin metabolism - Fusarium verticillioides
KEGG pathway fvr00740
Organism: Fusarium verticillioides (Eukaryotes > Fungi > Ascomycetes > Sordariomycetes)
Projected from a reference pathway through KEGG orthologs, so not all of it need apply to this organism.
Class: Metabolism > Metabolism of cofactors and vitamins

## Riboflavin biosynthesis, fungi, GTP => riboflavin/FMN/FAD (module M00911, partly present)
(1) GTP => 2,5-Diamino-6-(5-phospho-D-ribosylamino)pyrimidin-4(3H)-one. GTP + 4 H2O <=> Formate + 2,5-Diamino-6-(5-phospho-D-ribosylamino)pyrimidin-4(3H)-one + 2 Orthophosphate (R00425, EC 3.5.4.25). Catalysed by GTP cyclohydrolase II: FVEG_11172.
(2) 2,5-Diamino-6-(5-phospho-D-ribosylamino)pyrimidin-4(3H)-one => 2,5-Diamino-6-(5-phospho-D-ribitylamino)pyrimidin-4(3H)-one. 2,5-Diamino-6-(5-phospho-D-ribosylamino)pyrimidin-4(3H)-one + NADH + H+ <=> 2,5-Diamino-6-(5-phospho-D-ribitylamino)pyrimidin-4(3H)-one + NAD+ (R09375, EC 1.1.1.302). Catalysed by 2,5-diamino-6-(ribosylamino)-4(3H)-pyrimidinone 5'-phosphate reductase: FVEG_06098. Alternatively: 2,5-Diamino-6-(5-phospho-D-ribosylamino)pyrimidin-4(3H)-one + NADPH + H+ <=> 2,5-Diamino-6-(5-phospho-D-ribitylamino)pyrimidin-4(3H)-one + NADP+ (R09376, EC 1.1.1.302). Catalysed by 2,5-diamino-6-(ribosylamino)-4(3H)-pyrimidinone 5'-phosphate reductase: FVEG_06098.
(3) 2,5-Diamino-6-(5-phospho-D-ribitylamino)pyrimidin-4(3H)-one => 5-Amino-6-(5'-phospho-D-ribitylamino)uracil. Reaction R09377. No gene is listed for this step.
(4) 5-Amino-6-(5'-phospho-D-ribitylamino)uracil => 5-Amino-6-(1-D-ribitylamino)uracil. Reaction R07280. No gene is listed for this step.
(5) New starting compound: D-Ribulose 5-phosphate => L-3,4-Dihydroxybutan-2-one 4-phosphate. D-Ribulose 5-phosphate <=> L-3,4-Dihydroxybutan-2-one 4-phosphate + Formate (R07281, EC 4.1.99.12). Catalysed by 3,4-dihydroxy 2-butanone 4-phosphate synthase: FVEG_02121.
(6) 5-Amino-6-(1-D-ribitylamino)uracil + L-3,4-Dihydroxybutan-2-one 4-phosphate => 6,7-Dimethyl-8-(D-ribityl)lumazine. 5-Amino-6-(1-D-ribitylamino)uracil + L-3,4-Dihydroxybutan-2-one 4-phosphate <=> 6,7-Dimethyl-8-(D-ribityl)lumazine + 2 H2O + Orthophosphate (R04457, EC 2.5.1.78). Catalysed by 6,7-dimethyl-8-ribityllumazine synthase: FVEG_01289.
(7) 6,7-Dimethyl-8-(D-ribityl)lumazine => Riboflavin. 2 6,7-Dimethyl-8-(D-ribityl)lumazine <=> Riboflavin + 5-Amino-6-(1-D-ribitylamino)uracil (R00066, EC 2.5.1.9). Catalysed by riboflavin synthase: FVEG_01258.
(8) Riboflavin => FMN. ATP + Riboflavin <=> ADP + FMN (R00549, EC 2.7.1.26). Catalysed by riboflavin kinase: FVEG_02041.
(9) FMN => FAD. ATP + FMN <=> Diphosphate + FAD (R00161, EC 2.7.7.2). Catalysed by FAD synthetase: FVEG_03138.

## Further reactions
- FMN => Riboflavin. FMN + H2O <=> Riboflavin + Orthophosphate (R00548, EC 3.1.3.2). Catalysed by acid phosphatase: FVEG_07084, FVEG_10926, FVEG_10962; low molecular weight phosphotyrosine protein phosphatase: FVEG_03042.
- Dimethylallyl phosphate + Reduced FMN => Prenylated FMNH2. Dimethylallyl phosphate + Reduced FMN <=> Prenylated FMNH2 + Orthophosphate (R11225, EC 2.5.1.129). Catalysed by flavin prenyltransferase: FVEG_03406, FVEG_15727, FVEG_16811, FVEG_17112.
- Dimethylallyl diphosphate => Dimethylallyl phosphate. Dimethylallyl diphosphate + H2O <=> Dimethylallyl phosphate + Orthophosphate (R12896, EC 3.6.1.-). Catalysed by ADP-ribose diphosphatase: FVEG_00201, FVEG_06622.

## Compounds on the reference map, across all species
FAD; GTP; FMN; D-Ribulose 5-phosphate; Dimethylallyl diphosphate; Riboflavin; Ribitol; Reduced riboflavin; 5-Amino-6-(5'-phosphoribosylamino)uracil; 2,5-Diamino-6-(5-phospho-D-ribosylamino)pyrimidin-4(3H)-one; FADH2; Prenol; Lumichrome; Reduced FMN; Dimethylbenzimidazole; 6,7-Dimethyl-8-(D-ribityl)lumazine; 5-Amino-6-(5'-phospho-D-ribitylamino)uracil; 5-Amino-6-(1-D-ribitylamino)uracil; 7-Hydroxy-6-methyl-8-ribityllumazine; L-3,4-Dihydroxybutan-2-one 4-phosphate; 2-Amino-5-formylamino-6-(5-phospho-D-ribosylamino)pyrimidin-4(3H)-one; 2,5-Diamino-6-(5-phospho-D-ribitylamino)pyrimidin-4(3H)-one; Dimethylallyl phosphate; Prenylated FMNH2

## Related pathways
- Pentose phosphate pathway; Pentose and glucuronate interconversions; Purine metabolism; Porphyrin metabolism; Terpenoid backbone biosynthesis
